A KEGG organism pathway
Organism: Roseburia hominis (Prokaryotes > Bacteria > Clostridia > Roseburia)
Genes are placed on KEGG's reference pathway by orthology. The organism may not use every step.

## Reactions
* L-Alanine <=> D-Alanine (R00401, EC 5.1.1.1). Catalysed by alanine racemase: RHOM_15980.
* D-Alanine => D-Alanyl-D-alanine. ATP + 2 D-Alanine <=> ADP + Orthophosphate + D-Alanyl-D-alanine (R01150, EC 6.3.2.4). Catalysed by D-alanine-D-alanine ligase: RHOM_02225.
* D-Glutamate => UDP-N-acetylmuramoyl-L-alanyl-D-glutamate. ATP + UDP-N-acetylmuramoyl-L-alanine + D-Glutamate <=> ADP + Orthophosphate + UDP-N-acetylmuramoyl-L-alanyl-D-glutamate (R02783, EC 6.3.2.9). Catalysed by UDP-N-acetylmuramoylalanine--D-glutamate ligase: RHOM_09190.
* L-Glutamate <=> D-Glutamate (R00260, EC 5.1.1.3). Catalysed by glutamate racemase: RHOM_12735.
* LL-2,6-Diaminoheptanedioate <=> meso-2,6-Diaminoheptanedioate (R02735, EC 5.1.1.7). Catalysed by diaminopimelate epimerase: RHOM_09140, dapF (RHOM_11105).
* meso-2,6-Diaminoheptanedioate => L-Lysine. meso-2,6-Diaminoheptanedioate <=> L-Lysine + CO2 (R00451, EC 4.1.1.20). Catalysed by diaminopimelate decarboxylase: RHOM_05420, RHOM_11990.

## Compounds on the reference map, across all species
Pyruvate; L-Glutamate; 2-Oxoglutarate; Oxaloacetate; Glycine; L-Alanine; L-Lysine; L-Aspartate; L-Arginine; L-Glutamine; L-Serine; L-Methionine; L-Ornithine; L-Phenylalanine; Acetaldehyde; L-Cysteine; D-Alanine; Putrescine; L-Histidine; L-Proline; Phenylpyruvate; L-Threonine; D-Glutamate; D-Aspartate; 5-Aminopentanoate; 2,5-Dioxopentanoate; D-Ornithine; N-Acetyl-L-glutamate; LL-2,6-Diaminoheptanedioate; meso-2,6-Diaminoheptanedioate; UDP-N-acetylmuramoyl-L-alanyl-D-glutamate; D-Lysine; D-Serine; D-Proline; D-Arginine; D-Cysteine; D-Glutamine; D-Threonine; D-Methionine; D-Alanyl-D-alanine; 5-Amino-2-oxopentanoic acid; Hydroxyproline; 4-Methylthio-2-oxobutanoic acid; Bacitracin; Cadaverine; D-Lombricine; 5-Oxo-D-proline; D-Phenylalanine; N-Phospho-D-lombricine; 6-Amino-2-oxohexanoate; 2-Amino-4-oxopentanoic acid; cis-4-Hydroxy-D-proline; 1-Pyrroline-2-carboxylate; 5-Guanidino-2-oxopentanoate; 5-D-Glutamyl-D-glutamyl-peptide; (2R,4S)-2,4-Diaminopentanoate; O-D-Alanyl-poly(ribitol phosphate); 1-Pyrroline-4-hydroxy-2-carboxylate; D-Alanyl-alanyl-poly(glycerolphosphate); (2R,5S)-2,5-Diaminohexanoate; N-Acetyl-D-phenylalanine; 2-Amino-5-oxohexanoate; Linatine; 2-Oxo-4-hydroxy-5-aminovalerate; Pyrrole-2-carboxylate; D-Histidine; Staphylopine; (2S)-2-Amino-4-{[(1R)-1-carboxy-2-(1H-imidazol-4-yl)ethyl]amino}butanoate; N-Acetyl-D-glutamate

Name of this pathway: D-Amino acid metabolism - Roseburia hominis
KEGG pathway rho00470
Class: Metabolism > Metabolism of other amino acids

## Related pathways
* Glycolysis / Gluconeogenesis; Citrate cycle (TCA cycle); Alanine, aspartate and glutamate metabolism; Glycine, serine and threonine metabolism; Cysteine and methionine metabolism; Lysine biosynthesis; Arginine and proline metabolism; Histidine metabolism; Phenylalanine metabolism; Peptidoglycan biosynthesis; Pyruvate metabolism
